A KEGG organism pathway
Organism: Notechis scutatus (mainland tiger snake) (Eukaryotes > Animals > Reptiles > Squamata)
Derived from the reference map by orthology, which does not show that the pathway is active here.

## Interactions and regulation (reference wiring, genes placed by orthology)
Key: -> activation, -| inhibition, => induced expression, =| repressed expression, --- binding, -+- dissociation, ..> indirect effect, -/- lost interaction, ... state change.
POMC -> MC1R
MC1R -> GNAS
GNAS -> ADCY1 group (ADCY1, ADCY2, ADCY3, ADCY4, ADCY5, ADCY6, ADCY7, ADCY8, ADCY9)
WNT2B group (WNT2B, WNT3, WNT3A, WNT4, WNT5B, WNT5A, WNT6, WNT7A, WNT7B, WNT9B, WNT9A, WNT10A, WNT10B, WNT16, WNT1) -> FZD2 group (FZD2, FZD3, FZD4, FZD8, FZD5, FZD6, FZD7, FZD1, FZD9, FZD10) (phosphorylation)
FZD2 group -> GNAO1/113416890 [GNAQ] (phosphorylation)
GNAO1/113416890 [GNAQ] -> DVL3/DVL2 (phosphorylation)
DVL3/DVL2 -| GSK3B
GSK3B -| CTNNB1/113428029 [CTNNB1] (phosphorylation)
CTNNB1/113428029 [CTNNB1] -> TCF7 group (TCF7, TCF7L1, TCF7L2, LEF1)
TCF7 group => MITF
ASIP -| MC1R
PRKACA/PRKACB -> the complex of CREBBP/EP300 + CREB1 group (CREB1, CREB3L1, CREB3, CREB3L3, CREB3L2) (phosphorylation)
the complex of CREBBP/EP300 + CREB1 group => MITF
KITLG -> KIT
KIT -> HRAS group (HRAS, KRAS, NRAS, 113418546 [KRAS])
HRAS group -> RAF1
RAF1 -> MAP2K1/MAP2K2 (phosphorylation)
MAP2K1/MAP2K2 -> MAPK1/113421765 [ERK] (phosphorylation)
MAPK1/113421765 [ERK] -> MITF (phosphorylation)
MITF => TYR; TYRP1; DCT
GNAO1 group (GNAO1, GNAI1, GNAI3, 113418805 [GNAI]) -> PLCB2/PLCB4/PLCB1
PLCB2/PLCB4/PLCB1 is linked to CALM1 group (CALM1, CALML6, CALM2, CALML4, 113426328 [CALM], 113430912 [CALM]) via Calcium cation
PLCB2/PLCB4/PLCB1 is linked to PRKCA/PRKCB/PRKCG via Diacylglycerol
CALM1 group -> CAMK2D group (CAMK2D, CAMK2B, CAMK2G, CAMK2A)
PRKCA/PRKCB/PRKCG ..> PRKACA/PRKACB
PRKCB -> TYR (phosphorylation)

## Genes
WNT2B (113416964): wingless-type MMTV integration site family, member 2 [K00182]
WNT3 (113422082): wingless-type MMTV integration site family, member 3 [K00312]
WNT3A (113422177): wingless-type MMTV integration site family, member 3 [K00312]
WNT4 (113427580): wingless-type MMTV integration site family, member 4 [K00408]
WNT5B (113409700): wingless-type MMTV integration site family, member 5 [K00444]
WNT5A (113418531): wingless-type MMTV integration site family, member 5 [K00444]
WNT6 (113410669): wingless-type MMTV integration site family, member 6 [K00445]
TYR (113420140): tyrosinase [K00505; EC 1.14.18.1]
TYRP1 (113414709): tyrosinase-related protein 1 [K00506; EC 1.14.18.-]
WNT7A (113418033): wingless-type MMTV integration site family, member 7 [K00572]
WNT7B (113419711): wingless-type MMTV integration site family, member 7 [K00572]
WNT9B (113422075): wingless-type MMTV integration site family, member 9 [K01064]
WNT9A (113422194): wingless-type MMTV integration site family, member 9 [K01064]
WNT10A (113410819): wingless-type MMTV integration site family, member 10 [K01357]
WNT10B (113418485): wingless-type MMTV integration site family, member 10 [K01357]
WNT16 (113413054): wingless-type MMTV integration site family, member 16 [K01558]
DCT (113412927): L-dopachrome tautomerase [K01827; EC 5.3.3.12]
CTNNB1 (113419194): catenin beta 1 [K02105]
113428029: catenin beta 1 [K02105]
CALM1 (113419661): calmodulin-1 [K02183]
CALML6 (113421301): calmodulin-like protein 6 [K02183]
CALM2 (113422669): calmodulin-2 [K02183]
CALML4 (113425679): calmodulin-like protein 4 [K02183]
113426328: calmodulin-alpha-like [K02183]
113430912: calmodulin-like [K02183]
FZD2 (113422591): frizzled 2 [K02235]
FZD3 (113414544): frizzled 3 [K02329]
DVL3 (113426094): segment polarity protein dishevelled [K02353]
DVL2 (113427533): segment polarity protein dishevelled [K02353]
FZD4 (113420546): frizzled 4 [K02354]
FZD8 (113415020): frizzled 5/8 [K02375]
FZD5 (113415674): frizzled 5/8 [K02375]
FZD6 (113427546): frizzled 6 [K02376]
FZD7 (113421069): frizzled 1/7 [K02432]
FZD1 (113424629): frizzled 1/7 [K02432]
TCF7 (113425241): transcription factor 7 [K02620]
PRKCA (113419423): protein kinase C alpha type [K02677; EC 2.7.11.13]
HRAS (113412507): GTPase HRas [K02833]
FZD9 (113414529): frizzled 9/10 [K02842]
FZD10 (113430207): frizzled 9/10 [K02842]
GSK3B (113417236): glycogen synthase kinase-3 beta [K03083; EC 2.7.11.26]
WNT1 (113418484): wingless-type MMTV integration site family, member 1 [K03209]
MC1R (113423467): melanocortin 1 receptor [K04199]
PRKACA (113418177): cAMP-dependent protein kinase catalytic subunit alpha-like isoform X1 [K04345; EC 2.7.11.11]
PRKACB (113419166): cAMP-dependent protein kinase catalytic subunit beta isoform X1 [K04345; EC 2.7.11.11]
RAF1 (113418209): RAF proto-oncogene serine/threonine-protein kinase isoform X1 [K04366; EC 2.7.11.1]
MAP2K1 (113415615): dual specificity mitogen-activated protein kinase kinase 1 [K04368; EC 2.7.12.2]
MAP2K2 (113425513): dual specificity mitogen-activated protein kinase kinase 2 [K04369; EC 2.7.12.2]
113421765: mitogen-activated protein kinase 1-like [K04371; EC 2.7.11.24]
MAPK1 (113424609): mitogen-activated protein kinase 1 [K04371; EC 2.7.11.24]
TCF7L1 (113414485): transcription factor 7-like 1 [K04490]
TCF7L2 (113413891): transcription factor 7-like 2 isoform X1 [K04491]
LEF1 (113412826): lymphoid enhancer-binding factor 1 isoform X1 [K04492]
CREBBP (113422398): CREB-binding protein isoform X1 [K04498; EC 2.3.1.48]
EP300 (113432691): histone acetyltransferase p300 isoform X1 [K04498; EC 2.3.1.48]
CAMK2D (113412852): calcium/calmodulin-dependent protein kinase type II subunit delta isoform X1 [K04515; EC 2.7.11.17]
CAMK2B (113414474): calcium/calmodulin-dependent protein kinase type II subunit beta isoform X1 [K04515; EC 2.7.11.17]
CAMK2G (113416398): calcium/calmodulin-dependent protein kinase type II subunit gamma isoform X1 [K04515; EC 2.7.11.17]
CAMK2A (113424504): calcium/calmodulin-dependent protein kinase type II subunit alpha [K04515; EC 2.7.11.17]
GNAO1 (113414953): guanine nucleotide-binding protein G(o) subunit alpha [K04534]
GNAI1 (113418411): guanine nucleotide-binding protein G(i) subunit alpha-1 [K04630]
113418805: guanine nucleotide-binding protein G(k) subunit alpha [K04630]
GNAI3 (113418951): guanine nucleotide-binding protein G(k) subunit alpha [K04630]
GNAS (113410380): guanine nucleotide-binding protein G(s) subunit alpha [K04632]
113416890: guanine nucleotide-binding protein G(q) subunit alpha [K04634]
KIT (113422761): mast/stem cell growth factor receptor Kit [K05091; EC 2.7.10.1]
POMC (113414584): pro-opiomelanocortin [K05228]
KITLG (113431265): kit ligand isoform X1 [K05461]
PLCB2 (113409982): 1-phosphatidylinositol 4,5-bisphosphate phosphodiesterase beta-2 [K05858; EC 3.1.4.11]
PLCB4 (113412729): 1-phosphatidylinositol 4,5-bisphosphate phosphodiesterase beta-4 isoform X1 [K05858; EC 3.1.4.11]
PLCB1 (113412730): 1-phosphatidylinositol 4,5-bisphosphate phosphodiesterase beta-1 isoform X1 [K05858; EC 3.1.4.11]
CREB1 (113415676): cyclic AMP-responsive element-binding protein 1 isoform X1 [K05870]
113418546: GTPase KRas [K07827]
KRAS (113419054): GTPase KRas isoform X1 [K07827]
NRAS (113416978): GTPase NRas [K07828]
ADCY1 (113421046): adenylate cyclase type 1 [K08041; EC 4.6.1.1]
ADCY2 (113415231): adenylate cyclase type 2 [K08042; EC 4.6.1.1]
ADCY3 (113414572): adenylate cyclase type 3 isoform X1 [K08043; EC 4.6.1.1]
ADCY4 (113425496): adenylate cyclase type 4 [K08044; EC 4.6.1.1]
ADCY5 (113410757): adenylate cyclase type 5 [K08045; EC 4.6.1.1]
ADCY6 (113422719): adenylate cyclase type 6 isoform X1 [K08046; EC 4.6.1.1]
ADCY7 (113417526): adenylate cyclase type 7 [K08047; EC 4.6.1.1]
ADCY8 (113419248): adenylate cyclase type 8 isoform X1 [K08048; EC 4.6.1.1]
ADCY9 (113422381): adenylate cyclase type 9 [K08049; EC 4.6.1.1]
ASIP (113421345): agouti signaling protein [K08725]
CREB3L1 (113414361): cyclic AMP-responsive element-binding protein 3-like protein 1 isoform X1 [K09048]
CREB3 (113423524): cyclic AMP-responsive element-binding protein 3 [K09048]
CREB3L3 (113425506): cyclic AMP-responsive element-binding protein 3-like protein 3 [K09048]
CREB3L2 (113432848): cyclic AMP-responsive element-binding protein 3-like protein 2 [K09048]
MITF (113419721): microphthalmia-associated transcription factor isoform X1 [K09455]
EDN1 (113413559): endothelin-1 [K16366]
PRKCB (113423120): protein kinase C beta type [K19662; EC 2.7.11.13]
PRKCG (113418514): protein kinase C gamma type [K19663; EC 2.7.11.13]

Name of this pathway: Melanogenesis - Notechis scutatus (mainland tiger snake)
KEGG pathway nss04916
Class: Organismal Systems > Endocrine system
